Organism: Marinobacter pelagius. Proteins placed by automatic annotation (unreviewed entries).

Sub-pathway: L-tryptophan from chorismate
Step 1 of 5: anthranilate synthase (EC 4.1.3.27). Genes: trpE (SAMN04487961_2332, A0A1I4WUH7)
  chorismate + L-glutamine = anthranilate + pyruvate + L-glutamate + H(+) [RHEA:21732]
Step 2 of 5: anthranilate phosphoribosyltransferase (EC 2.4.2.18). Genes: trpD (SAMN04487961_2330, A0A1I4WWC7)
  N-(5-phospho-beta-D-ribosyl)anthranilate + diphosphate = 5-phospho-alpha-D-ribose 1-diphosphate + anthranilate [RHEA:11768]
Step 3 of 5: phosphoribosylanthranilate isomerase (EC 5.3.1.24). Genes: trpF (SAMN04487961_0857, A0A1I4STF8)
  N-(5-phospho-beta-D-ribosyl)anthranilate = 1-(2-carboxyphenylamino)-1-deoxy-D-ribulose 5-phosphate [RHEA:21540]
Step 4 of 5: indole-3-glycerol-phosphate synthase (EC 4.1.1.48). Genes: trpC (SAMN04487961_2329, A0A1I4WVK8)
  1-(2-carboxyphenylamino)-1-deoxy-D-ribulose 5-phosphate + H(+) = (1S,2R)-1-C-(indol-3-yl)glycerol 3-phosphate + CO2 + H2O [RHEA:23476]
Step 5 of 5: tryptophan synthase (EC 4.2.1.20). Genes: trpA (SAMN04487961_0855, A0A1I4STK8), trpB (SAMN04487961_0856, A0A1I4STN0), trpB (SAMN04487961_1812, A0A1I4VBB0)
  (1S,2R)-1-C-(indol-3-yl)glycerol 3-phosphate + L-serine = D-glyceraldehyde 3-phosphate + L-tryptophan + H2O [RHEA:10532]

Pathway: L-tryptophan biosynthesis (amino-acid biosynthesis) in Marinobacter pelagius.
